# Endocrine resistance - Oryctolagus cuniculus (rabbit)
KEGG pathway ocu01522
Organism: Oryctolagus cuniculus (rabbit) (Eukaryotes > Animals > Mammals > Lagomorpha)
The steps and any description are KEGG's general ones. This genome's genes are matched to them by orthology.
Class: Human Diseases > Drug resistance: antineoplastic

Endocrine therapy is a key treatment strategy to control or eradicate hormone-responsive breast cancer. The most commonly used endocrine therapy agents are selective estrogen receptor modulators (SERMs, e.g. tamoxifen), estrogen synthesis inhibitors (e.g. aromatase inhibitors (AIs) such as anastrozole, letrozole, and exemestane), and selective estrogen receptor down-regulators (SERDs, e.g. fulvestrant). However, resistance to these agents has become a major clinical obstacle. Mechanisms of endocrine resistance include loss of ER-alpha expression, altered expression of coactivators or coregulators that play a critical role in ER-mediated gene transcription, ligand-independent growth factor signaling cascades that activate kinases and ER-phosphorylation, altered availability of active tamoxifen metabolites regulated by drug-metabolizing enzymes, such as CYP2D6, and deregulation of the cell cycle and apoptotic machinery.

Interactions and regulation (reference wiring, genes placed by orthology):
  Endoxifen inhibits ESR1/ESR2.
  Fulvestrant (JAN/USP/INN) inhibits ESR1/ESR2.
  Estradiol-17beta has lost its interaction with ESR1/ESR2.
  ESR1/ESR2 binds NCOA3 group (NCOA3, MED1, CARM1, 100352221 [CARM1]).
  Estradiol-17beta activates GPER1.
  GPER1 activates GNAS/100346323 [GNAS].
  GNAS/100346323 [GNAS] activates SRC and ADCY2 group (ADCY2, ADCY3, ADCY4, ADCY5, ADCY6, ADCY7, ADCY8, ADCY9, 103347035 [ADCY1]).
  SRC activates MMP2/MMP9.
  MMP2/MMP9 activates HBEGF.
  HBEGF activates HBEGF.
  HBEGF activates EGFR.
  EGFR activates SHC1/SHC3/SHC4 and PIK3CA group (PIK3CA, PIK3CB, PIK3CD, PIK3R3, PIK3R1).
  SHC1/SHC3/SHC4 activates GRB2.
  GRB2 activates SOS2/SOS1.
  SOS2/SOS1 activates HRAS group (HRAS, KRAS, NRAS, 127489236 [KRAS]).
  HRAS group activates ARAF/BRAF/RAF1.
  ARAF/BRAF/RAF1 activates MAP2K1/127489461 [MAP2K1] by phosphorylation.
  MAP2K1/127489461 [MAP2K1] activates MAPK1/MAPK3 by phosphorylation.
  MAPK1/MAPK3 activates JUN/EIF5A and FOS by phosphorylation.
  PIK3CA group indirectly activates AKT2/AKT3/AKT1.
  AKT2/AKT3/AKT1 indirectly activates MTOR.
  MTOR activates RPS6KB1/RPS6KB2.
  RPS6KB1/RPS6KB2 activates NCOA3 group, ESR1/ESR2 and FOS group (FOS, JUN, EIF5A, SP1) by phosphorylation.
  NCOA3 group binds FOS group.
  ADCY2 group activates 3',5'-Cyclic AMP.
  3',5'-Cyclic AMP activates PRKACA/PRKACB.
  PRKACA/PRKACB inhibits ARAF/BRAF/RAF1 by phosphorylation.
  PRKACA/PRKACB activates ESR1/ESR2, NCOA3 group, FOS group and RPS6KB1/RPS6KB2 by phosphorylation.
  ESR1/ESR2 binds NCOR1.
  IGF1 activates IGF1R.
  IGF1R activates SHC1/SHC3/SHC4 and PIK3CA group.
  GPER1 binds PTK2 and SRC.
  PTK2 binds SRC.
  PTK2 activates PIK3CA group.
  Tamoxifen (INN) activates GPER1.
  ERBB2 activates SHC1/SHC3/SHC4 and PIK3CA group.
  NCOA3 group binds SRC.
  SRC activates ESR1/ESR2, NCOA3 group and FOS group by phosphorylation.
  MAPK14 group (MAPK14, MAPK13, MAPK12, MAPK11) activates ESR1/ESR2, NCOA3 group and FOS group by phosphorylation.
  JAG1/JAG2 activates NOTCH1 group (NOTCH1, NOTCH2, NOTCH3, NOTCH4, 127488906 [NOTCH4]).
  BCL2 inhibits BAX and BAD.
  MAPK10/MAPK9/MAPK8 activates ESR1/ESR2, NCOA3 group and FOS group by phosphorylation.
  MDM2 inhibits TP53.
  TP53 activates 100340625 [CDKN2A], CDKN2C, CDKN1A and CDKN1B.
  CDKN1A inhibits CDK4.
  CDK4 inhibits RB1.
  RB1 inhibits E2F1 group (E2F1, E2F2, E2F3, 127489175 [transcription factor E2F1]).
  100340625 [CDKN2A] inhibits CDK4.
  CDKN1B inhibits CDK4.
  CDKN2C inhibits CDK4.
  DLL3/DLL1/DLL4 activates NOTCH1 group.

Genes:
  PIK3CA (100337822): phosphatidylinositol-4,5-bisphosphate 3-kinase catalytic subunit alpha [K00922; EC 2.7.1.153]
  PIK3CB (100345181): phosphatidylinositol-4,5-bisphosphate 3-kinase catalytic subunit beta [K00922; EC 2.7.1.153]
  PIK3CD (100348663): phosphatidylinositol-4,5-bisphosphate 3-kinase catalytic subunit delta [K00922; EC 2.7.1.153]
  MMP2 (100009000): 72 kDa type IV collagenase precursor [K01398; EC 3.4.24.24]
  MMP9 (100008993): matrix metallopeptidase 9 [K01403; EC 3.4.24.35]
  CDK4 (100009039): cyclin dependent kinase 4 [K02089; EC 2.7.11.22]
  BAD (100358587): BCL2 associated agonist of cell death [K02158]
  BAX (100355675): BCL2 associated X, apoptosis regulator [K02159]
  BCL2 (103349397): BCL2, apoptosis regulator [K02161]
  NOTCH1 (127482719): Notch 1 [K02599]
  PIK3R3 (100345250): phosphatidylinositol 3-kinase regulatory subunit gamma [K02649]
  PIK3R1 (100357841): phosphoinositide-3-kinase regulatory subunit 1 [K02649]
  HRAS (127486605): GTPase HRas isoform X1 [K02833]
  SOS2 (100346391): SOS Ras/Rho guanine nucleotide exchange factor 2 [K03099]
  SOS1 (100356615): SOS Ras/Rac guanine nucleotide exchange factor 1 [K03099]
  GPER1 (100347718): G-protein coupled estrogen receptor 1 [K04246]
  PRKACA (100008815): protein kinase cAMP-activated catalytic subunit alpha [K04345; EC 2.7.11.11]
  PRKACB (100342212): protein kinase cAMP-activated catalytic subunit beta [K04345; EC 2.7.11.11]
  EGFR (100008806): epidermal growth factor receptor [K04361; EC 2.7.10.1]
  GRB2 (100342500): growth factor receptor bound protein 2 [K04364]
  BRAF (100351964): B-Raf proto-oncogene, serine/threonine kinase [K04365; EC 2.7.11.1]
  RAF1 (100347407): Raf-1 proto-oncogene, serine/threonine kinase [K04366; EC 2.7.11.1]
  MAP2K1 (100009316): mitogen-activated protein kinase kinase 1 [K04368; EC 2.7.12.2]
  127489461: LOW QUALITY PROTEIN: dual specificity mitogen-activated protein kinase kinase 1-like [K04368; EC 2.7.12.2]
  MAPK1 (100347345): mitogen-activated protein kinase 1 [K04371; EC 2.7.11.24]
  MAPK3 (100348561): mitogen-activated protein kinase 3 [K04371; EC 2.7.11.24]
  FOS (100338345): Fos proto-oncogene, AP-1 transcription factor subunit [K04379]
  MAPK10 (100337999): mitogen-activated protein kinase 10 [K04440; EC 2.7.11.24]
  MAPK9 (100342664): mitogen-activated protein kinase 9 [K04440; EC 2.7.11.24]
  MAPK8 (100346929): mitogen-activated protein kinase 8 [K04440; EC 2.7.11.24]
  MAPK14 (100341695): mitogen-activated protein kinase 14 [K04441; EC 2.7.11.24]
  MAPK13 (100344161): mitogen-activated protein kinase 13 [K04441; EC 2.7.11.24]
  MAPK12 (100350614): mitogen-activated protein kinase 12 [K04441; EC 2.7.11.24]
  MAPK11 (103346035): mitogen-activated protein kinase 11 [K04441; EC 2.7.11.24]
  JUN (100008856): Jun proto-oncogene, AP-1 transcription factor subunit [K04448]
  EIF5A (100338341): eukaryotic translation initiation factor 5A [K04448]
  TP53 (100009292): tumor protein p53 [K04451]
  AKT2 (100342852): AKT serine/threonine kinase 2 [K04456; EC 2.7.11.1]
  AKT3 (100353706): AKT serine/threonine kinase 3 [K04456; EC 2.7.11.1]
  AKT1 (127486116): RAC-alpha serine/threonine-protein kinase isoform X1 [K04456; EC 2.7.11.1]
  GNAS (100008904): GNAS complex locus [K04632]
  100346323: neuroendocrine secretory protein 55-like [K04632]
  NCOR1 (100354310): nuclear receptor co-repressor 1 [K04650]
  SP1 (100351317): Sp1 transcription factor [K04684]
  RPS6KB1 (100009260): ribosomal protein S6 kinase B1 [K04688; EC 2.7.11.1]
  RPS6KB2 (127484730): ribosomal protein S6 kinase beta-2 isoform X1 [K04688; EC 2.7.11.1]
  ERBB2 (100009554): erb-b2 receptor tyrosine kinase 2 [K05083; EC 2.7.10.1]
  IGF1R (100144342): insulin like growth factor 1 receptor [K05087; EC 2.7.10.1]
  IGF1 (100008668): insulin like growth factor 1 [K05459]
  ABCB11 (100008767): ATP binding cassette subfamily [K05664]
  SRC (100341599): SRC proto-oncogene, non-receptor tyrosine kinase [K05704; EC 2.7.10.2]
  PTK2 (100347455): protein tyrosine kinase 2 [K05725; EC 2.7.10.2]
  CARM1 (100347951): histone-arginine methyltransferase CARM1 [K05931; EC 2.1.1.319]
  100352221: histone-arginine methyltransferase CARM1 [K05931; EC 2.1.1.319]
  DLL3 (100339893): delta like canonical Notch ligand 3 [K06051]
  DLL1 (100344124): delta like canonical Notch ligand 1 [K06051]
  DLL4 (100352191): delta like canonical Notch ligand 4 [K06051]
  JAG1 (100339551): jagged 1 [K06052]
  SHC1 (100342812): SHC adaptor protein 1 [K06279]
  RB1 (100357431): retinoblastoma-associated protein isoform X1 [K06618]
  E2F3 (100353173): transcription factor E2F3 isoform X1 [K06620]
  100340625: cyclin-dependent kinase inhibitor 2A [K06621]
  CDKN2C (100358955): cyclin-dependent kinase inhibitor 2C [K06622]
  CDKN1B (100009037): cyclin dependent kinase inhibitor 1B [K06624]
  CDKN1A (100348489): cyclin dependent kinase inhibitor 1A [K06625]
  MDM2 (100340389): MDM2 proto-oncogene [K06643; EC 2.3.2.27]
  MTOR (100356164): mechanistic target of rapamycin [K07203; EC 2.7.11.1]
  KRAS (100347487): KRAS proto-oncogene, GTPase [K07827]
  127489236: GTPase KRas-like [K07827]
  NRAS (100344241): neuroblastoma RAS viral oncogene homolog [K07828]
  103347035: adenylate cyclase type 1 [K08041; EC 4.6.1.1]
  ADCY2 (100009201): adenylate cyclase 2 [K08042; EC 4.6.1.1]
  ADCY3 (100343958): adenylate cyclase 3 [K08043; EC 4.6.1.1]
  ADCY4 (100346742): adenylate cyclase 4 [K08044; EC 4.6.1.1]
  ADCY5 (100009315): adenylate cyclase 5 [K08045; EC 4.6.1.1]
  ADCY6 (100354934): adenylate cyclase 6 [K08046; EC 4.6.1.1]
  ADCY7 (100357357): adenylate cyclase 7 [K08047; EC 4.6.1.1]
  ADCY8 (100337882): adenylate cyclase 8 [K08048; EC 4.6.1.1]
  ADCY9 (100340877): adenylate cyclase 9 [K08049; EC 4.6.1.1]
  HBEGF (100008809): heparin binding EGF like growth factor [K08523]
  ESR1 (100351261): estrogen receptor isoform X1 [K08550]
  ESR2 (100346748): estrogen receptor beta [K08551]
  ARAF (100340437): A-Raf proto-oncogene, serine/threonine kinase [K08845; EC 2.7.11.1]
  E2F2 (100346379): transcription factor E2F2 [K09389]
  NCOA3 (100356750): nuclear receptor coactivator 3 isoform X1 [K11256; EC 2.3.1.48]
  MED1 (100354064): mediator of RNA polymerase II transcription subunit 1 [K15144]
  SHC3 (100353992): SHC adaptor protein 3 [K17448]
  SHC4 (100350676): SHC adaptor protein 4 [K17449]
  E2F1 (100356957): transcription factor E2F1 [K17454]
  127489175: LOW QUALITY PROTEIN: transcription factor E2F1-like [K17454]
  NOTCH2 (100343819): notch 2 [K20994]
  NOTCH3 (100352722): notch 3 [K20995]
  NOTCH4 (100343400): notch 4 [K20996]
  127488906: Notch 4 [K20996]
  JAG2 (127482760): jagged-2 [K21635]
